# Ribosome - Actinomyces radicidentis
KEGG pathway ard03010
Organism: Actinomyces radicidentis (Prokaryotes > Bacteria > Actinomycetota > Actinomyces)
Derived from the reference map by orthology, which does not show that the pathway is active here.
Class: Genetic Information Processing > Translation

Genes
* AXF14_00395: 16S ribosomal RNA [K01977]
* AXF14_03070: 16S ribosomal RNA [K01977]
* AXF14_09490: 16S ribosomal RNA [K01977]
* AXF14_00385: 23S ribosomal RNA [K01980]
* AXF14_03065: 23S ribosomal RNA [K01980]
* AXF14_09495: 23S ribosomal RNA [K01980]
* rrf (AXF14_00380): 5S ribosomal RNA [K01985]
* rrf (AXF14_03060): 5S ribosomal RNA [K01985]
* rrf (AXF14_09500): 5S ribosomal RNA [K01985]
* rpsA (AXF14_11130): 30S ribosomal protein S1 [K02945]
* AXF14_08735: 30S ribosomal protein S2 [K02967]
* AXF14_07210: 30S ribosomal protein S3 [K02982]
* AXF14_10420: 30S ribosomal protein S4 [K02986]
* AXF14_07265: 30S ribosomal protein S5 [K02988]
* AXF14_04835: 30S ribosomal protein S6 [K02990]
* AXF14_07160: 30S ribosomal protein S7 [K02992]
* AXF14_07250: 30S ribosomal protein S8 [K02994]
* AXF14_07345: 30S ribosomal protein S9 [K02996]
* AXF14_07175: 30S ribosomal protein S10 [K02946]
* AXF14_07310: 30S ribosomal protein S11 [K02948]
* AXF14_07155: 30S ribosomal protein S12 [K02950]
* AXF14_07305: 30S ribosomal protein S13 [K02952]
* rpsN (AXF14_07245): 30S ribosomal protein S14 [K02954]
* AXF14_07790: 30S ribosomal protein S14 [K02954]
* AXF14_08915: 30S ribosomal protein S15 [K02956]
* AXF14_08665: 30S ribosomal protein S16 [K02959]
* AXF14_07225: 30S ribosomal protein S17 [K02961]
* AXF14_04845: 30S ribosomal protein S18 [K02963]
* AXF14_07200: 30S ribosomal protein S19 [K02965]
* AXF14_12000: 30S ribosomal protein S20 [K02968]
* AXF14_07120: 50S ribosomal protein L1 [K02863]
* AXF14_07195: 50S ribosomal protein L2 [K02886]
* AXF14_07180: 50S ribosomal protein L3 [K02906]
* AXF14_07185: 50S ribosomal protein L4 [K02926]
* AXF14_07240: 50S ribosomal protein L5 [K02931]
* AXF14_07255: 50S ribosomal protein L6 [K02933]
* AXF14_04850: 50S ribosomal protein L9 [K02939]
* AXF14_07135: 50S ribosomal protein L10 [K02864]
* AXF14_07115: 50S ribosomal protein L11 [K02867]
* AXF14_07140: 50S ribosomal protein L7/L12 [K02935]
* AXF14_07340: 50S ribosomal protein L13 [K02871]
* AXF14_07230: 50S ribosomal protein L14 [K02874]
* AXF14_07275: 50S ribosomal protein L15 [K02876]
* AXF14_07215: 50S ribosomal protein L16 [K02878]
* AXF14_07320: 50S ribosomal protein L17 [K02879]
* AXF14_07260: 50S ribosomal protein L18 [K02881]
* rplS (AXF14_08690): 50S ribosomal protein L19 [K02884]
* AXF14_09355: 50S ribosomal protein L20 [K02887]
* AXF14_12370: 50S ribosomal protein L21 [K02888]
* AXF14_07205: 50S ribosomal protein L22 [K02890]
* AXF14_07190: 50S ribosomal protein L23 [K02892]
* AXF14_07235: 50S ribosomal protein L24 [K02895]
* AXF14_02825: 50S ribosomal protein L25/general stress protein Ctc [K02897]
* AXF14_12365: 50S ribosomal protein L27 [K02899]
* AXF14_07800: 50S ribosomal protein L28 [K02902]
* AXF14_12485: 50S ribosomal protein L28 [K02902]
* AXF14_07220: 50S ribosomal protein L29 [K02904]
* AXF14_07270: 50S ribosomal protein L30 [K02907]
* AXF14_01075: 50S ribosomal protein L31 [K02909]
* AXF14_07785: 50S ribosomal protein L31 [K02909]
* AXF14_08375: 50S ribosomal protein L32 [K02911]
* AXF14_01825: 50S ribosomal protein L33 [K02913]
* AXF14_07795: 50S ribosomal protein L33 [K02913]
* AXF14_04710: 50S ribosomal protein L34 [K02914]
* AXF14_09350: 50S ribosomal protein L35 [K02916]
* rpmJ (AXF14_07300): 50S ribosomal protein L36 [K02919]
* AXF14_07780: 50S ribosomal protein L36 [K02919]
